EMBL GEMs Zobellia galactanivorans DsiJT: Butanoate metabolism
Organism: Zobellia galactanivorans DsiJT
3 reactions and 4 genes.
The model file names no subsystems; reactions are grouped by the subsystem or pathway that their identifiers have in BiGG, VMH, KEGG or MetaCyc, so a group may be only a fragment of its pathway.

1. Acetoin dehydrogenase, EC 1.1.1.303
   NAD+ + R Acetoin -> H+ + NADH + Diacetyl  (cytosol)
   Genes: WP_013994495.1

2. Acetoin dehydrogenase
   NADP+ + R Acetoin -> H+ + NADPH + Diacetyl  (cytosol)
   Genes: WP_013994495.1

3. HCO3 equilibration reaction, EC 4.2.1.1
   CO2 + H2O <-> H+ + Bicarbonate  (cytosol)
   Genes: WP_013994698.1 or WP_046287392.1 or WP_046287544.1 (can also be spontaneous)

Genes: WP_013994495.1, WP_013994698.1, WP_046287392.1, WP_046287544.1